Polypeptide chain elongation in Intestinimonas butyriciproducens

Class: Protein biosynthesis. Proteins placed by automatic annotation (unreviewed entries).

Other members. Genes: efp (IB211_01182, A0A0S2W351)
